Nitrogen metabolism - Peribacillus sedimenti
KEGG pathway pesi00910
Organism: Peribacillus sedimenti (Prokaryotes > Bacteria > Bacilli > Peribacillus)
Derived from the reference map by orthology, which does not show that the pathway is active here.
Only part of this genome's gene assignments is listed here.
Class: Metabolism > Energy metabolism

## Reactions
* Ammonia => L-Glutamine. ATP + L-Glutamate + Ammonia <=> ADP + Orthophosphate + L-Glutamine (R00253, EC 6.3.1.2). Catalysed by glutamine synthetase: glnA (V1500_10570).
* L-Glutamate <=> Ammonia. L-Glutamate + NADP+ + H2O <=> 2-Oxoglutarate + Ammonia + NADPH + H+ (R00248, EC 1.4.1.13). Catalysed by glutamate synthase (NADPH) large chain: gltB (V1500_15630); glutamate synthase (NADPH) small chain: gltD (V1500_15625).
* L-Glutamine => L-Glutamate. 2 L-Glutamate + NADP+ <=> L-Glutamine + 2-Oxoglutarate + NADPH + H+ (R00114, EC 1.4.1.13). Catalysed by glutamate synthase (NADPH) large chain: gltB; glutamate synthase (NADPH) small chain: gltD.
